# Selenocompound metabolism - Hibiscus syriacus (Rose-of-Sharon)
KEGG pathway hsyr00450
Organism: Hibiscus syriacus (Rose-of-Sharon) (Eukaryotes > Plants > Eudicots > Mallow family)
Derived from the reference map by orthology, which does not show that the pathway is active here.
Class: Metabolism > Metabolism of other amino acids

Reactions:
  L-Selenocysteine => L-Alanine + Hydrogen selenide. L-Selenocysteine + Reduced acceptor <=> Hydrogen selenide + L-Alanine + Acceptor (R03599, EC 4.4.1.16). Catalysed by cysteine desulfurase / selenocysteine lyase: 120116563, 120161943.
  Selenate => Adenylyl selenate. ATP + Selenate <=> Diphosphate + Adenylyl selenate (R04929, EC 2.7.7.4). Catalysed by 3'-phosphoadenosine 5'-phosphosulfate synthase: 120189938, 120198732, 120204835, 120213847, 120218275.
  L-Selenocysteine => L-Selenocystathionine. O-Phosphorylhomoserine + L-Selenocysteine <=> L-Selenocystathionine + Orthophosphate (R04944, EC 2.5.1.48). Catalysed by cystathionine gamma-synthase: 120131071, 120146404, 120147413.
  L-Selenocystathionine => Selenohomocysteine. L-Selenocystathionine + H2O <=> Selenohomocysteine + Ammonia + Pyruvate (R04941, EC 4.4.1.13). Catalysed by cysteine-S-conjugate beta-lyase: 120213228.
  Selenohomocysteine => L-Selenomethionine. Selenohomocysteine + 5-Methyltetrahydropteroyltri-L-glutamate <=> L-Selenomethionine + Tetrahydropteroyltri-L-glutamate (R09365, EC 2.1.1.14). Catalysed by 5-methyltetrahydropteroyltriglutamate--homocysteine methyltransferase: 120116396, 120125869, 120125870, 120144557, 120148695, 120153659, 120164959, 120185329, 120212956.
  L-Selenomethionine => Methaneselenol. L-Selenomethionine + H2O <=> Methaneselenol + Ammonia + 2-Oxobutanoate (R04770, EC 4.4.1.11). Catalysed by methionine-gamma-lyase: 120114351, 120120317, 120120837, 120186876, 120191856, 120199725, 120202555, 120206549.
  L-Selenomethionine <=> Se-Methylselenomethionine. S-Adenosyl-L-methionine + L-Selenomethionine <=> S-Adenosyl-L-homocysteine + Se-Methylselenomethionine (R04772, EC 2.1.1.12). Catalysed by methionine S-methyltransferase: 120131801, 120195829.
  L-Selenomethionine => Selenomethionyl-tRNA(Met). ATP + L-Selenomethionine + tRNA(Met) <=> AMP + Diphosphate + Selenomethionyl-tRNA(Met) (R04773, EC 6.1.1.10). Catalysed by methionyl-tRNA synthetase: 120176543, 120192063, 120198141, 120213776.
  L-Selenocysteine => L-Selenocystathionine. O-Succinyl-L-homoserine + L-Selenocysteine <=> L-Selenocystathionine + Succinate (R04946, EC 2.5.1.48). Catalysed by cystathionine gamma-synthase: 120131071, 120146404, 120147413.
  Selenite => Hydrogen selenide. Hydrogen selenide + 3 NADP+ + 3 H2O <=> Selenite + 3 NADPH + 5 H+ (R03596, EC 1.8.1.9). Catalysed by thioredoxin reductase (NADPH): 120143180, 120200371, 120207095.
  Methylselenic acid => Methaneselenol. 2 NADPH + 2 H+ + Methylselenic acid <=> 2 NADP+ + 2 H2O + Methaneselenol (R09372, EC 1.8.1.9). Catalysed by thioredoxin reductase (NADPH): 120143180, 120200371, 120207095.
